MapMan bin: Redox homeostasis > thiol-based redox regulation
Species: Beta vulgaris subsp. vulgaris
Database: MapMan bin assignment (MapMan store resource 534)
Identifier: 10.4
Parent bin: Redox homeostasis
Child terms with annotated genes: Redox homeostasis > thiol-based redox regulation > thioredoxin reductase activities (4); Redox homeostasis > thiol-based redox regulation > peroxiredoxin activities (7); Redox homeostasis > thiol-based redox regulation > thioredoxin activities (27); Redox homeostasis > thiol-based redox regulation > methionine sulfoxide reductase activities (6)

Redox homeostasis > thiol-based redox regulation > thioredoxin reductase activities (4):
bv3_061650_mpup, bv7_177340_dggy, bv1_009730_jmjd, bv6_136160_hkhg

Redox homeostasis > thiol-based redox regulation > peroxiredoxin activities (7):
bv9_221340_nkga, bv7_160400_atqc, bv8_190860_wgte, bv_036850_sohz, bv7_158280_rcod, bv_010570_soqt, bv5_123970_qfpc

Redox homeostasis > thiol-based redox regulation > thioredoxin activities (27):
- bv1_006600_jood
- bv1_006610_fzga
- bv1_011750_gpjd
- bv1_022420_gwjx
- bv2_033300_uwzk
- bv2_035330_sezc
- bv2_038640_hmzt
- bv2_040490_skyo
- bv3_058440_toia
- bv3_059980_oqpq
- bv4_074970_andd
- bv4_092200_ypra
- bv5_110910_gdya
- bv5_114440_gfep
- bv6_129610_fzex
- bv6_148750_mhec
- bv6_148760_nfup
- bv6_148770_zssz
- bv6_154800_gotm
- bv6_154810_daap
- bv6_154820_tuhg
- bv7_156730_dwyz
- bv7_163180_ncja
- bv8_186730_iihw
- bv_009040_aywm
- bv_015280_xzpp
- bv_035610_zmci

Redox homeostasis > thiol-based redox regulation > methionine sulfoxide reductase activities (6):
- bv4_095210_pukd
- bv5_105510_nqjm
- bv6_130010_jyck
- bv7_176970_wgyz
- bv9_222250_wzkw
- bv_039300_npmx
